# Nitrogen metabolism - Rhodoferax sp. WC2427
KEGG pathway rhof00910
Organism: Rhodoferax sp. WC2427 (Prokaryotes > Bacteria > Betaproteobacteria > Rhodoferax)
Derived from the reference map by orthology, which does not show that the pathway is active here.
Class: Metabolism > Energy metabolism

The biological process of the nitrogen cycle is a complex interplay among different microorganisms catalyzing different reactions, where nitrogen is found in various oxidation states ranging from +5 in nitrate to -3 in ammonia. The core nitrogen cycle involves four reduction pathways and two oxidation pathways. Nitrogen fixation is the process of reducing atmospheric molecular nitrogen to ammonia, a biologically useful reduced form incorporated into amino acids and other vital compounds. The ability of fixing atmospheric nitrogen by the nitrogenase enzyme complex is present in restricted prokaryotes (diazotrophs). The other reduction pathways are assimilatory nitrate reduction and dissimilatory nitrate reduction both for conversion to ammonia, and denitrification. Denitrification is a respiration in which nitrate or nitrite is reduced as a terminal electron acceptor under low oxygen or anoxic conditions, producing gaseous nitrogen compounds (N2, NO and N2O) to the atmosphere. The two oxidation pathways are nitrification and anaerobic ammonium oxidation (anammox). Nitrification is the oxidation of ammonia (NH3) with oxygen into nitrite followed by the oxidation of nitrite into nitrate. The first step is performed by ammonia-oxidizing microorganisms (e.g., Nitrosomonas and Nitrosococcus) and the second step by nitrite-oxidizing microorganisms (e.g., Nitrobacter). Anammox is a biochemical process of oxidizing ammonium (NH4+) into dinitrogen gas (N2) using nitrite as an electron acceptor. It occurs in the anammoxosome, a membrane bound compartment inside the cytoplasm, of anammox bacteria (e.g., Planctomycetes).

Assimilatory nitrate reduction, nitrate => ammonia (module M00531, complete in this genome):
1. Nitrate <=> Nitrite. Nitrite + Acceptor + H2O <=> Nitrate + Reduced acceptor (R00798, EC 1.7.99.-). Catalysed by assimilatory nitrate reductase catalytic subunit: AB3G31_14535.
2. Nitrite => Ammonia. Ammonia + 3 NAD+ + 2 H2O <=> Nitrite + 3 NADH + 3 H+ (R00787, EC 1.7.1.15, 1.7.1.4). Catalysed by nitrite reductase (NADH) large subunit: nirB (AB3G31_16890); nitrite reductase (NADH) small subunit: nirD (AB3G31_16885); nitrite reductase [NAD(P)H] small subunit: nirD (AB3G31_14530); nitrite reductase [NAD(P)H] large subunit: nirB (AB3G31_14525). Alternatively: Ammonia + 3 NADP+ + 2 H2O <=> Nitrite + 3 NADPH + 3 H+ (R00789, EC 1.7.1.4). Catalysed by nitrite reductase [NAD(P)H] small subunit: nirD; nitrite reductase [NAD(P)H] large subunit: nirB.

Further reactions:
  Ammonia => L-Glutamine. ATP + L-Glutamate + Ammonia <=> ADP + Orthophosphate + L-Glutamine (R00253, EC 6.3.1.2). Catalysed by glutamine synthetase: AB3G31_00410, AB3G31_13400.
  L-Glutamate <=> Ammonia. L-Glutamate + NAD+ + H2O <=> 2-Oxoglutarate + Ammonia + NADH + H+ (R00243, EC 1.4.1.3). Catalysed by glutamate dehydrogenase (NAD(P)+): AB3G31_08655.
  L-Glutamate <=> Ammonia. L-Glutamate + NADP+ + H2O <=> 2-Oxoglutarate + Ammonia + NADPH + H+ (R00248, EC 1.4.1.13, 1.4.1.3). Catalysed by glutamate dehydrogenase (NAD(P)+): AB3G31_08655; glutamate synthase (NADPH) large chain: AB3G31_03440; glutamate synthase (NADPH) small chain: AB3G31_03445.
  L-Glutamine => L-Glutamate. 2 L-Glutamate + NADP+ <=> L-Glutamine + 2-Oxoglutarate + NADPH + H+ (R00114, EC 1.4.1.13). Catalysed by glutamate synthase (NADPH) large chain: AB3G31_03440; glutamate synthase (NADPH) small chain: AB3G31_03445.
  CO2 => HCO3-. HCO3- + H+ <=> CO2 + H2O (R10092, EC 4.2.1.1). Catalysed by carbonic anhydrase: can (AB3G31_19050); carbonic anhydrase: AB3G31_18790.
  HCO3- + Cyanate => Carbamate. Cyanate + H+ + HCO3- <=> CO2 + Carbamate (R03546, EC 4.2.1.104). Catalysed by cyanate lyase: cynS (AB3G31_11510).
  2-Nitropropane => Nitrite. Ethylnitronate + Oxygen + Reduced FMN <=> Acetaldehyde + Nitrite + FMN + H2O (R00025, EC 1.13.12.16). Catalysed by nitronate monooxygenase: AB3G31_12990, AB3G31_20745.
  Nitrile => Ammonia. Nitrile + 2 H2O <=> Carboxylate + Ammonia (R00540, EC 3.5.5.1). Catalysed by nitrilase: AB3G31_11490.

Other genes on the map:
  AB3G31_09775: MFS transporter [K02575]
  AB3G31_08965: CmpA/NrtA family ABC transporter substrate-binding protein [K15576]
  ntrB (AB3G31_08960): (GenBank) nitrate ABC transporter permease [K15577]
  AB3G31_08955: ABC transporter ATP-binding protein [K15578; EC 7.3.2.4]

Modules complete in this genome:
  Assimilatory nitrate reduction, nitrate => ammonia (M00531)
